Peptidoglycan biosynthesis - Alteromonas mediterranea U8
KEGG pathway amao00550
Organism: Alteromonas mediterranea U8 (Prokaryotes > Bacteria > other Gammaproteobacteria > Alteromonas)
The steps and any description are KEGG's general ones. This genome's genes are matched to them by orthology.
Class: Metabolism > Glycan biosynthesis and metabolism

## Reactions
UDP-N-acetyl-alpha-D-glucosamine => UDP-N-acetyl-3-(1-carboxyvinyl)-D-glucosamine. Phosphoenolpyruvate + UDP-N-acetyl-alpha-D-glucosamine <=> UDP-N-acetyl-3-(1-carboxyvinyl)-D-glucosamine + Orthophosphate (R00660, EC 2.5.1.7). Catalysed by UDP-N-acetylglucosamine 1-carboxyvinyltransferase: I634_04230, I634_07910.
UDP-N-acetyl-3-(1-carboxyvinyl)-D-glucosamine => UDP-N-acetylmuramate. UDP-N-acetylmuramate + NAD+ <=> UDP-N-acetyl-3-(1-carboxyvinyl)-D-glucosamine + NADH + H+ (R03191, EC 1.3.1.98). Catalysed by UDP-N-acetylmuramate dehydrogenase: I634_07915, I634_16845.
UDP-N-acetylmuramate => UDP-N-acetylmuramoyl-L-alanine. ATP + UDP-N-acetylmuramate + L-Alanine <=> ADP + Orthophosphate + UDP-N-acetylmuramoyl-L-alanine (R03193, EC 6.3.2.8). Catalysed by UDP-N-acetylmuramate--alanine ligase: murC (I634_14635).
UDP-N-acetylmuramoyl-L-alanine => UDP-N-acetylmuramoyl-L-alanyl-D-glutamate. ATP + UDP-N-acetylmuramoyl-L-alanine + D-Glutamate <=> ADP + Orthophosphate + UDP-N-acetylmuramoyl-L-alanyl-D-glutamate (R02783, EC 6.3.2.9). Catalysed by UDP-N-acetylmuramoylalanine--D-glutamate ligase: I634_14650.
UDP-N-acetylmuramoyl-L-alanyl-gamma-D-glutamyl-L-lysine + D-Alanyl-D-alanine => UDPMurNAc(oyl-L-Ala-D-gamma-Glu-L-Lys-D-Ala-D-Ala). ATP + UDP-N-acetylmuramoyl-L-alanyl-gamma-D-glutamyl-L-lysine + D-Alanyl-D-alanine <=> ADP + Orthophosphate + UDPMurNAc(oyl-L-Ala-D-gamma-Glu-L-Lys-D-Ala-D-Ala) (R04573, EC 6.3.2.10). Catalysed by UDP-N-acetylmuramoyl-tripeptide--D-alanyl-D-alanine ligase: I634_14660.
UDPMurNAc(oyl-L-Ala-D-gamma-Glu-L-Lys-D-Ala-D-Ala) + di-trans,poly-cis-Undecaprenyl phosphate => MurAc(oyl-L-Ala-D-gamma-Glu-L-Lys-D-Ala-D-Ala)-diphospho-undecaprenol. UDPMurNAc(oyl-L-Ala-D-gamma-Glu-L-Lys-D-Ala-D-Ala) + di-trans,poly-cis-Undecaprenyl phosphate <=> UMP + MurAc(oyl-L-Ala-D-gamma-Glu-L-Lys-D-Ala-D-Ala)-diphospho-undecaprenol (R05629, EC 2.7.8.13). Catalysed by phospho-N-acetylmuramoyl-pentapeptide-transferase: I634_14655.
MurAc(oyl-L-Ala-D-gamma-Glu-L-Lys-D-Ala-D-Ala)-diphospho-undecaprenol => Undecaprenyl-diphospho-N-acetylmuramoyl-(N-acetylglucosamine)-L-alanyl-gamma-D-glutamyl-L-lysyl-D-alanyl-D-alanine. MurAc(oyl-L-Ala-D-gamma-Glu-L-Lys-D-Ala-D-Ala)-diphospho-undecaprenol + UDP-N-acetyl-alpha-D-glucosamine <=> Undecaprenyl-diphospho-N-acetylmuramoyl-(N-acetylglucosamine)-L-alanyl-gamma-D-glutamyl-L-lysyl-D-alanyl-D-alanine + UDP (R05662, EC 2.4.1.227). Catalysed by UDP-N-acetylglucosamine--N-acetylmuramyl-(pentapeptide) pyrophosphoryl-undecaprenol N-acetylglucosamine transferase: murG (I634_14640).
UDP-N-acetylmuramoyl-L-alanyl-D-glutamate => UDP-N-acetylmuramoyl-L-alanyl-gamma-D-glutamyl-meso-2,6-diaminopimelate. ATP + UDP-N-acetylmuramoyl-L-alanyl-D-glutamate + meso-2,6-Diaminoheptanedioate <=> ADP + Orthophosphate + UDP-N-acetylmuramoyl-L-alanyl-gamma-D-glutamyl-meso-2,6-diaminopimelate (R02788, EC 6.3.2.13). Catalysed by UDP-N-acetylmuramoyl-L-alanyl-D-glutamate--2,6-diaminopimelate ligase: I634_14665.
UDP-N-acetylmuramoyl-L-alanyl-gamma-D-glutamyl-meso-2,6-diaminopimelate + D-Alanyl-D-alanine => UDP-N-acetylmuramoyl-L-alanyl-D-glutamyl-6-carboxy-L-lysyl-D-alanyl-D-alanine. ATP + UDP-N-acetylmuramoyl-L-alanyl-gamma-D-glutamyl-meso-2,6-diaminopimelate + D-Alanyl-D-alanine <=> ADP + Orthophosphate + UDP-N-acetylmuramoyl-L-alanyl-D-glutamyl-6-carboxy-L-lysyl-D-alanyl-D-alanine (R04617, EC 6.3.2.10). Catalysed by UDP-N-acetylmuramoyl-tripeptide--D-alanyl-D-alanine ligase: I634_14660.
UDP-N-acetylmuramoyl-L-alanyl-D-glutamyl-6-carboxy-L-lysyl-D-alanyl-D-alanine + di-trans,poly-cis-Undecaprenyl phosphate => Undecaprenyl-diphospho-N-acetylmuramoyl-L-alanyl-D-glutamyl-meso-2,6-diaminopimeloyl-D-alanyl-D-alanine. UDP-N-acetylmuramoyl-L-alanyl-D-glutamyl-6-carboxy-L-lysyl-D-alanyl-D-alanine + di-trans,poly-cis-Undecaprenyl phosphate <=> UMP + Undecaprenyl-diphospho-N-acetylmuramoyl-L-alanyl-D-glutamyl-meso-2,6-diaminopimeloyl-D-alanyl-D-alanine (R05630, EC 2.7.8.13). Catalysed by phospho-N-acetylmuramoyl-pentapeptide-transferase: I634_14655.
Undecaprenyl-diphospho-N-acetylmuramoyl-L-alanyl-D-glutamyl-meso-2,6-diaminopimeloyl-D-alanyl-D-alanine => Undecaprenyl-diphospho-N-acetylmuramoyl-(N-acetylglucosamine)-L-alanyl-D-glutamyl-meso-2,6-diaminopimeloyl-D-alanyl-D-alanine. Undecaprenyl-diphospho-N-acetylmuramoyl-L-alanyl-D-glutamyl-meso-2,6-diaminopimeloyl-D-alanyl-D-alanine + UDP-N-acetyl-alpha-D-glucosamine <=> Undecaprenyl-diphospho-N-acetylmuramoyl-(N-acetylglucosamine)-L-alanyl-D-glutamyl-meso-2,6-diaminopimeloyl-D-alanyl-D-alanine + UDP (R05032, EC 2.4.1.227). Catalysed by UDP-N-acetylglucosamine--N-acetylmuramyl-(pentapeptide) pyrophosphoryl-undecaprenol N-acetylglucosamine transferase: murG.
UDP-N-acetyl-3-(1-carboxyvinyl)-D-glucosamine => UDP-N-acetylmuramate. UDP-N-acetylmuramate + NADP+ <=> UDP-N-acetyl-3-(1-carboxyvinyl)-D-glucosamine + NADPH + H+ (R03192, EC 1.3.1.98). Catalysed by UDP-N-acetylmuramate dehydrogenase: I634_07915, I634_16845.
D-Alanine <=> D-Alanyl-D-alanine. ATP + 2 D-Alanine <=> ADP + Orthophosphate + D-Alanyl-D-alanine (R01150, EC 6.3.2.4). Catalysed by D-alanine-D-alanine ligase: I634_14630.
trans,trans-Farnesyl diphosphate => di-trans,poly-cis-Undecaprenyl diphosphate. trans,trans-Farnesyl diphosphate + 8 Isopentenyl diphosphate <=> di-trans,poly-cis-Undecaprenyl diphosphate + 8 Diphosphate (R06447, EC 2.5.1.31). Catalysed by undecaprenyl diphosphate synthase: I634_05000.
di-trans,poly-cis-Undecaprenyl diphosphate => di-trans,poly-cis-Undecaprenyl phosphate. di-trans,poly-cis-Undecaprenyl diphosphate + H2O <=> di-trans,poly-cis-Undecaprenyl phosphate + Orthophosphate (R05627, EC 3.6.1.27). Catalysed by undecaprenyl-diphosphatase: I634_03760; undecaprenyl-diphosphatase: I634_01060.

## Other genes on the map
I634_02550: bifunctional murein transglycosylase/transpeptidase [K05366; EC 2.4.99.28, 3.4.16.4]
I634_02340: penicillin-binding protein 1B [K05365; EC 2.4.99.28, 3.4.16.4]
I634_14645: cell division protein FtsW [K03588; EC 2.4.99.28]
I634_09005: rod shape-determining protein RodA [K05837; EC 2.4.99.28]
I634_09010: cell elongation-specific transpeptidase [K05515; EC 3.4.16.4]
I634_14670: peptidoglycan synthetase FtsI [K03587; EC 3.4.16.4]
I634_08995: D-alanyl-D-alanine carboxypeptidase [K07258; EC 3.4.16.4]
